Glycogen biosynthesis in Blastobotrys ciferrii

Class: Glycan biosynthesis. Proteins placed by automatic annotation (unreviewed entries).

Member: glycogen(starch) synthase (EC 2.4.1.11). Genes: TRICI_002869 (A0A642V6M3)
  [(1->4)-alpha-D-glucosyl](n) + UDP-alpha-D-glucose = [(1->4)-alpha-D-glucosyl](n+1) + UDP + H(+) [RHEA:18549]
Other members. Genes: TRICI_001673 (A0A642V7W7)
